A KEGG organism pathway
Organism: Parasedimentitalea psychrophila (Prokaryotes > Bacteria > Alphaproteobacteria > Parasedimentitalea)
The steps and any description are KEGG's general ones. This genome's genes are matched to them by orthology.

[Reaction sequence 1]
1. D-Glucose 1-phosphate => dTDP-glucose. dTTP + D-Glucose 1-phosphate <=> Diphosphate + dTDP-glucose (R02328, EC 2.7.7.24). Catalysed by glucose-1-phosphate thymidylyltransferase: rfbA (QPJ95_24010).
2. dTDP-glucose => dTDP-4-oxo-6-deoxy-D-glucose. dTDP-glucose <=> dTDP-4-oxo-6-deoxy-D-glucose + H2O (R06513, EC 4.2.1.46). Catalysed by dTDP-glucose 4,6-dehydratase: rfbB (QPJ95_24000).
3. dTDP-4-oxo-6-deoxy-D-glucose <=> dTDP-4-dehydro-beta-L-rhamnose (R06514, EC 5.1.3.13). Catalysed by dTDP-4-dehydrorhamnose 3,5-epimerase: rfbC (QPJ95_23995).
4. dTDP-4-dehydro-beta-L-rhamnose => dTDP-L-rhamnose. dTDP-L-rhamnose + NADP+ <=> dTDP-4-dehydro-beta-L-rhamnose + NADPH + H+ (R02777, EC 1.1.1.133). Catalysed by dTDP-4-dehydrorhamnose reductase: rfbD (QPJ95_24005).

[Reaction sequence 2]
1. GDP-mannose => GDP-4-dehydro-6-deoxy-D-mannose. GDP-mannose <=> GDP-4-dehydro-6-deoxy-D-mannose + H2O (R00888, EC 4.2.1.47). Catalysed by GDPmannose 4,6-dehydratase: gmd (QPJ95_23720).
2. GDP-4-dehydro-6-deoxy-D-mannose => GDP-L-fucose. GDP-L-fucose + NADP+ <=> GDP-4-dehydro-6-deoxy-D-mannose + NADPH + H+ (R05692, EC 1.1.1.271). Catalysed by GDP-L-fucose synthase: QPJ95_23715.

[Reaction sequence 3 (genes listed for only part of it)]
1. UDP-N-acetyl-alpha-D-glucosamine => UDP-N-acetyl-2-amino-2-deoxy-D-glucuronate. UDP-N-acetyl-alpha-D-glucosamine + 2 NAD+ + H2O <=> UDP-N-acetyl-2-amino-2-deoxy-D-glucuronate + 2 NADH + 2 H+ (R00421, EC 1.1.1.136). Catalysed by UDP-N-acetyl-D-glucosamine/UDP-N-acetyl-D-galactosamine dehydrogenase: tviB (QPJ95_23725).
2. UDP-N-acetyl-2-amino-2-deoxy-D-glucuronate <=> UDP-N-acetyl-D-galactosaminuronic acid. Reaction R08706. No gene is listed for this step.
3. From the substrate of step 1: UDP-N-acetyl-alpha-D-glucosamine => UDP-N-acetyl-D-galactosamine. Reaction R00418. No gene is listed for this step.
4. UDP-N-acetyl-D-galactosamine => UDP-N-acetyl-D-galactosaminuronic acid. UDP-N-acetyl-D-galactosamine + 2 NAD+ + H2O <=> UDP-N-acetyl-D-galactosaminuronic acid + 2 NADH + 2 H+ (R06894, EC 1.1.1.-). Catalysed by UDP-N-acetyl-D-glucosamine/UDP-N-acetyl-D-galactosamine dehydrogenase: tviB.

[Further reactions]
* UDP-glucose => UDP-glucuronate. UDP-glucose + H2O + 2 NAD+ <=> UDP-glucuronate + 2 NADH + 2 H+ (R00286, EC 1.1.1.22). Catalysed by UDPglucose 6-dehydrogenase: QPJ95_24050.
* D-Mannose 1-phosphate <=> GDP-mannose. GTP + D-Mannose 1-phosphate <=> Diphosphate + GDP-mannose (R00885, EC 2.7.7.13). Catalysed by mannose-1-phosphate guanylyltransferase / mannose-6-phosphate isomerase: QPJ95_23710.
* D-Glucose 1-phosphate <=> UDP-glucose. UTP + D-Glucose 1-phosphate <=> Diphosphate + UDP-glucose (R00289, EC 2.7.7.9). Catalysed by UTP--glucose-1-phosphate uridylyltransferase: galU (QPJ95_08175).
* N-Acetyl-alpha-D-glucosamine 1-phosphate => UDP-N-acetyl-alpha-D-glucosamine. UTP + N-Acetyl-alpha-D-glucosamine 1-phosphate <=> Diphosphate + UDP-N-acetyl-alpha-D-glucosamine (R00416, EC 2.7.7.23). Catalysed by bifunctional UDP-N-acetylglucosamine pyrophosphorylase / glucosamine-1-phosphate N-acetyltransferase: glmU (QPJ95_00410).

[Other genes on the map]
* galE (QPJ95_08180): UDP-glucose 4-epimerase GalE [K01784; EC 5.1.3.2]

This pathway is O-Antigen nucleotide sugar biosynthesis - Parasedimentitalea psychrophila.
KEGG pathway ppso00541
Class: Metabolism > Glycan biosynthesis and metabolism

[Modules complete in this genome]
* dTDP-L-Rha biosynthesis, Glc-1P => dTDP-L-Rha (M00793)
* GDP-L-Fuc biosynthesis, GDP-Man => GDP-L-Fuc (M01016)
